CTP biosynthesis via salvage pathway in Legionella worsleiensis

Class: Pyrimidine metabolism. Proteins placed by automatic annotation (unreviewed entries).

Sub-pathway: CTP from cytidine
Step 1 of 3: uridine/cytidine kinase (EC 2.7.1.48). Genes: udk (Lwor_0848, A0A0W1AIM9)
  uridine + ATP = UMP + ADP + H(+) [RHEA:16825]
  cytidine + ATP = CMP + ADP + H(+) [RHEA:24674]
